Protein biosynthesis > organelle machinery > plastidial ribosome > large ribosomal subunit proteome > component psRPL17
Marchantia polymorpha, MapMan bin assignment (PLAZA 5.0)

Identifier: 17.7.2.1.15
Parent bin: Protein biosynthesis > organelle machinery > plastidial ribosome > large ribosomal subunit proteome

Genes assigned to this bin (1):
- Mapoly0013s0204
